Nucleotide excision repair - Numida meleagris (helmeted guineafowl)
KEGG pathway nmel03420
Organism: Numida meleagris (helmeted guineafowl) (Eukaryotes > Animals > Birds > Galliformes)
Genes are placed on KEGG's reference pathway by orthology. The organism may not use every step.
Class: Genetic Information Processing > Replication and repair

Nucleotide excision repair (NER) is a mechanism to recognize and repair bulky DNA damage caused by compounds, environmental carcinogens, and exposure to UV-light. In humans hereditary defects in the NER pathway are linked to at least three diseases: xeroderma pigmentosum (XP), Cockayne syndrome (CS), and trichothiodystrophy (TTD). The repair of damaged DNA involves at least 30 polypeptides within two different sub-pathways of NER known as transcription-coupled repair (TCR-NER) and global genome repair (GGR-NER). TCR refers to the expedited repair of lesions located in the actively transcribed strand of genes by RNA polymerase II (RNAP II). In GGR-NER the first step of damage recognition involves XPC-hHR23B complex together with XPE complex (in prokaryotes, uvrAB complex). The following steps of GGR-NER and TCR-NER are similar.

Genes:
RBX1 (110392307): E3 ubiquitin-protein ligase RBX1 [K03868; EC 2.3.2.32]
CUL4B (110403146): cullin-4B [K10609]
CUL4A (110407280): cullin-4A isoform X1 [K10609]
DDB1 (110400820): DNA damage-binding protein 1 [K10610]
DDB2 (110400968): DNA damage-binding protein 2 isoform X1 [K10140]
XPC (110404798): DNA repair protein complementing XP-C cells [K10838]
RAD23B (110389315): UV excision repair protein RAD23 homolog [K10839]
RAD23A (110391185): UV excision repair protein RAD23 homolog [K10839]
CETN2 (110402998): centrin-2 [K10840]
ERCC8 (110389425): DNA excision repair protein ERCC-8 isoform X1 [K10570]
ERCC6 (110399691): DNA excision repair protein ERCC-6 isoform X1 [K10841]
UVSSA (110398039): UV-stimulated scaffold protein [K23720]
POLR2A (110391322): DNA-directed RNA polymerase II subunit RPB1 [K03006; EC 2.7.7.6]
POLR2B (110399053): DNA-directed RNA polymerase II subunit RPB2 [K03010; EC 2.7.7.6]
POLR2C (110404122): DNA-directed RNA polymerase II subunit RPB3 [K03011]
POLR2D (110397923): DNA-directed RNA polymerase II subunit RPB4 [K03012]
POLR2E (110388825): DNA-directed RNA polymerases I, II, and III subunit RPABC1 [K03013]
POLR2F (110392913): DNA-directed RNA polymerases I, II, and III subunit RPABC2 [K03014]
POLR2H (110397886): DNA-directed RNA polymerases I, II, and III subunit RPABC3 isoform X1 [K03016]
POLR2I (110391203): DNA-directed RNA polymerase II subunit RPB9 [K03017]
POLR2L (110401535): DNA-directed RNA polymerases I, II, and III subunit RPABC5 [K03007]
POLR2K (110393629): DNA-directed RNA polymerases I, II, and III subunit RPABC4 [K03009]
POLR2J (110407781): DNA-directed RNA polymerase II subunit RPB11-a [K03008]
CDK7 (110389690): cyclin-dependent kinase 7 isoform X1 [K02202; EC 2.7.11.22, 2.7.11.23]
MNAT1 (110401560): CDK-activating kinase assembly factor MAT1 isoform X1 [K10842]
CCNH (110389916): cyclin-H [K06634]
ERCC3 (110399798): TFIIH basal transcription factor complex helicase XPB subunit [K10843; EC 5.6.2.4]
GTF2H5 (110396175): general transcription factor IIH subunit 5 [K10845]
GTF2H1 (110401278): general transcription factor IIH subunit 1 [K03141]
GTF2H2 (110389752): general transcription factor IIH subunit 2 [K03142]
GTF2H3 (110406297): general transcription factor IIH subunit 3 isoform X1 [K03143]
110407714: DNA repair protein complementing XP-G cells-like [K10846]
XPA (110390278): DNA repair protein complementing XP-A cells [K10847]
RPA1 (110407771): replication protein [K07466]
RPA2 (110387245): replication protein [K10739]
RPA3 (110393277): replication protein [K10740]
ERCC4 (110405677): DNA repair endonuclease XPF [K10848; EC 3.1.-.-]
ERCC1 (110390442): DNA excision repair protein ERCC-1 [K10849]
POLD2 (110387120): DNA polymerase delta subunit 2 [K02328]
POLD3 (110392160): DNA polymerase delta subunit 3 isoform X1 [K03504]
POLD4 (110400875): DNA polymerase delta subunit 4 [K03505]
POLE (110406227): DNA polymerase epsilon catalytic subunit [K02324; EC 2.7.7.7]
POLE2 (110401148): DNA polymerase epsilon subunit 2 [K02325; EC 2.7.7.7]
POLE3 (110406875): DNA polymerase epsilon subunit 3 [K02326; EC 2.7.7.7]
PCNA (110387207): proliferating cell nuclear antigen [K04802]
RFC1 (110398934): replication factor [K10754]
